L-histidine biosynthesis in Altererythrobacter epoxidivorans

Class: Amino-acid biosynthesis. Proteins placed by automatic annotation (unreviewed entries).

Sub-pathway: L-histidine from 5-phospho-alpha-D-ribose 1-diphosphate
Step 1 of 9: ATP phosphoribosyltransferase (EC 2.4.2.17). Genes: hisG (AMC99_00537, A0A0M4LTR0)
  1-(5-phospho-beta-D-ribosyl)-ATP + diphosphate = 5-phospho-alpha-D-ribose 1-diphosphate + ATP [RHEA:18473]
Step 2 of 9: phosphoribosyl-ATP diphosphatase (EC 3.6.1.31). Genes: hisE (AMC99_00435, A0A0M4LTJ6)
  1-(5-phospho-beta-D-ribosyl)-ATP + H2O = 1-(5-phospho-beta-D-ribosyl)-5'-AMP + diphosphate + H(+) [RHEA:22828]
Step 3 of 9: phosphoribosyl-AMP cyclohydrolase (EC 3.5.4.19); phosphoribosyl-ATP diphosphatase (EC 3.6.1.31). Genes: hisI (AMC99_01119, A0A0M4M403)
  1-(5-phospho-beta-D-ribosyl)-5'-AMP + H2O = 1-(5-phospho-beta-D-ribosyl)-5-[(5-phospho-beta-D-ribosylamino)methylideneamino]imidazole-4-carboxamide [RHEA:20049]
  1-(5-phospho-beta-D-ribosyl)-ATP + H2O = 1-(5-phospho-beta-D-ribosyl)-5'-AMP + diphosphate + H(+) [RHEA:22828]
Step 4 of 9: 1-(5-phosphoribosyl)-5-[(5-phosphoribosylamino)methylideneamino]imidazole-4-carboxamide isomerase (EC 5.3.1.16). Genes: hisA (AMC99_00432, A0A0M5L6J8)
  1-(5-phospho-beta-D-ribosyl)-5-[(5-phospho-beta-D-ribosylamino)methylideneamino]imidazole-4-carboxamide = 5-[(5-phospho-1-deoxy-D-ribulos-1-ylimino)methylamino]-1-(5-phospho-beta-D-ribosyl)imidazole-4-carboxamide [RHEA:15469]
Step 5 of 9: imidazole glycerol-phosphate synthase (EC 4.3.2.10). Genes: hisF (AMC99_00434, A0A0M3T9X0)
  5-[(5-phospho-1-deoxy-D-ribulos-1-ylimino)methylamino]-1-(5-phospho-beta-D-ribosyl)imidazole-4-carboxamide + L-glutamine = D-erythro-1-(imidazol-4-yl)glycerol 3-phosphate + 5-amino-1-(5-phospho-beta-D-ribosyl)imidazole-4-carboxamide + L-glutamate + H(+) [RHEA:24793]
Step 5 of 9: imidazole glycerol-phosphate synthase (EC 4.3.2.10); glutaminase (EC 3.5.1.2). Genes: hisH (AMC99_00431, A0A0M4MF30)
  5-[(5-phospho-1-deoxy-D-ribulos-1-ylimino)methylamino]-1-(5-phospho-beta-D-ribosyl)imidazole-4-carboxamide + L-glutamine = D-erythro-1-(imidazol-4-yl)glycerol 3-phosphate + 5-amino-1-(5-phospho-beta-D-ribosyl)imidazole-4-carboxamide + L-glutamate + H(+) [RHEA:24793]
  L-glutamine + H2O = L-glutamate + NH4(+) [RHEA:15889]
Step 6 of 9: imidazoleglycerol-phosphate dehydratase (EC 4.2.1.19). Genes: hisB (AMC99_00430, A0A0M3T9R3)
  D-erythro-1-(imidazol-4-yl)glycerol 3-phosphate = 3-(imidazol-4-yl)-2-oxopropyl phosphate + H2O [RHEA:11040]
Step 7 of 9: histidinol-phosphate transaminase (EC 2.6.1.9). Genes: hisC (AMC99_02248, A0A0M4MXA4)
  L-histidinol phosphate + 2-oxoglutarate = 3-(imidazol-4-yl)-2-oxopropyl phosphate + L-glutamate [RHEA:23744]
Step 9 of 9: histidinol dehydrogenase (EC 1.1.1.23). Genes: hisD (AMC99_00536, A0A0M3T9Z0)
  L-histidinol + 2 NAD(+) + H2O = L-histidine + 2 NADH + 3 H(+) [RHEA:20641]
